MapMan bin: RNA processing > RNA modification > mRNA methylation > adenosine N6-methylation
Species: Zea mays
Database: MapMan bin assignment (PLAZA 5.0)
Identifier: 16.5.8.1
Parent bin: RNA processing > RNA modification > mRNA methylation
Child terms with annotated genes: RNA processing > RNA modification > mRNA methylation > adenosine N6-methylation > adenosine N6-methyltransferase complex (5); RNA processing > RNA modification > mRNA methylation > adenosine N6-methylation > E3 ubiquitin ligase (HAKAI) (2)

RNA processing > RNA modification > mRNA methylation > adenosine N6-methylation > adenosine N6-methyltransferase complex (5):
- LOC100193941 (FKBP12-interacting protein of 37 kDa)
- LOC100274006 (uncharacterized LOC100274006)
- LOC100281493 (N6-adenosine-methyltransferase MT-A70-like protein)
- LOC100382461 (uncharacterized LOC100382461)
- LOC109942741 (N6-adenosine-methyltransferase non-catalytic subunit MTB)

RNA processing > RNA modification > mRNA methylation > adenosine N6-methylation > E3 ubiquitin ligase (HAKAI) (2):
- LOC100274384 (uncharacterized LOC100274384)
- LOC100274553 (uncharacterized LOC100274553)
